# Solute transport > primary active transport > P-type ATPase superfamily > P5 family

Organism: Vanilla planifolia
Source: MapMan bin assignment (PLAZA 5.0)

Solute transport > primary active transport > P-type ATPase superfamily > P5 family > P5-type cation-transporting ATPase (MIA) (2):
HPP92_022123 HPP92_022135

Identifier: 24.1.2.5
Parent bin: Solute transport > primary active transport > P-type ATPase superfamily
Child terms with annotated genes: Solute transport > primary active transport > P-type ATPase superfamily > P5 family > P5-type cation-transporting ATPase (MIA) (2)
